A KEGG organism pathway
Organism: Corynebacterium coyleae (Prokaryotes > Bacteria > Actinomycetota > Corynebacterium)
Projected from a reference pathway through KEGG orthologs, so not all of it need apply to this organism.

## Reactions
* Chorismate <=> Isochorismate (R01717, EC 5.4.4.2). Catalysed by isochorismate synthase: dhbC (CCOY_05725).
* 2,3-Dihydroxybenzoate => Enterochelin. 6 ATP + 3 2,3-Dihydroxybenzoate + 3 L-Serine <=> Enterochelin + 6 AMP + 6 Diphosphate (R07644, EC 6.3.2.14). Catalysed by enterobactin synthetase component D / holo-[acyl-carrier protein] synthase: npt (CCOY_07605).

Name of this pathway: Biosynthesis of siderophore group nonribosomal peptides - Corynebacterium coyleae
KEGG pathway ccoy01053
Class: Metabolism > Metabolism of terpenoids and polyketides
